Organism: Camelina sativa. Proteins placed by automatic annotation (unreviewed entries).

Sub-pathway: L-isoleucine from 2-oxobutanoate
Step 1 of 4: acetolactate synthase (EC 2.2.1.6). Genes: G1EN49
  2 pyruvate + H(+) = (2S)-2-acetolactate + CO2 [RHEA:25249]

Pathway: L-isoleucine biosynthesis (amino-acid biosynthesis) in Camelina sativa.
